Phenylalanine, tyrosine and tryptophan biosynthesis - Congregibacter brevis
KEGG pathway cbrv00400
Organism: Congregibacter brevis (Prokaryotes > Bacteria > other Gammaproteobacteria > Congregibacter)
The steps and any description are KEGG's general ones. This genome's genes are matched to them by orthology.
Only part of this genome's gene assignments is listed here.
Class: Metabolism > Amino acid metabolism

## Shikimate pathway, phosphoenolpyruvate + erythrose-4P => chorismate (module M00022, complete in this genome)
1) Phosphoenolpyruvate + D-Erythrose 4-phosphate => 2-Dehydro-3-deoxy-D-arabino-heptonate 7-phosphate. Phosphoenolpyruvate + D-Erythrose 4-phosphate + H2O <=> 2-Dehydro-3-deoxy-D-arabino-heptonate 7-phosphate + Orthophosphate (R01826, EC 2.5.1.54). Catalysed by 3-deoxy-7-phosphoheptulonate synthase: R0137_03305, R0137_13155.
2) 2-Dehydro-3-deoxy-D-arabino-heptonate 7-phosphate => 3-Dehydroquinate. 2-Dehydro-3-deoxy-D-arabino-heptonate 7-phosphate <=> 3-Dehydroquinate + Orthophosphate (R03083, EC 4.2.3.4). Catalysed by 3-dehydroquinate synthase: aroB (R0137_01485).
3) 3-Dehydroquinate <=> 3-Dehydroshikimate. 3-Dehydroquinate <=> 3-Dehydroshikimate + H2O (R03084, EC 4.2.1.10). Catalysed by 3-dehydroquinate dehydratase II: aroQ (R0137_16915).
4) 3-Dehydroshikimate <=> Shikimate. Shikimate + NADP+ <=> 3-Dehydroshikimate + NADPH + H+ (R02413, EC 1.1.1.25). Catalysed by shikimate dehydrogenase: aroE (R0137_02335).
5) Shikimate => Shikimate 3-phosphate. Reaction R02412.
6) Shikimate 3-phosphate <=> 5-O-(1-Carboxyvinyl)-3-phosphoshikimate. Phosphoenolpyruvate + Shikimate 3-phosphate <=> Orthophosphate + 5-O-(1-Carboxyvinyl)-3-phosphoshikimate (R03460, EC 2.5.1.19). Catalysed by 3-phosphoshikimate 1-carboxyvinyltransferase: aroA (R0137_07765).
7) 5-O-(1-Carboxyvinyl)-3-phosphoshikimate => Chorismate. 5-O-(1-Carboxyvinyl)-3-phosphoshikimate <=> Chorismate + Orthophosphate (R01714, EC 4.2.3.5). Catalysed by chorismate synthase: aroC (R0137_12260).

## Tryptophan biosynthesis, chorismate => tryptophan (module M00023, complete in this genome)
1) Chorismate => Anthranilate. Chorismate + Ammonia <=> Anthranilate + Pyruvate + H2O (R00985, EC 4.1.3.27). Catalysed by anthranilate synthase component I: trpE (R0137_16985). Alternatively: Chorismate + L-Glutamine <=> Anthranilate + Pyruvate + L-Glutamate (R00986, EC 4.1.3.27). Catalysed by anthranilate synthase component I: trpE.
2) Anthranilate <=> N-(5-Phospho-D-ribosyl)anthranilate. Reaction R01073.
3) N-(5-Phospho-D-ribosyl)anthranilate <=> 1-(2-Carboxyphenylamino)-1-deoxy-D-ribulose 5-phosphate. Reaction R03509.
4) 1-(2-Carboxyphenylamino)-1-deoxy-D-ribulose 5-phosphate <=> Indoleglycerol phosphate. 1-(2-Carboxyphenylamino)-1-deoxy-D-ribulose 5-phosphate <=> Indoleglycerol phosphate + CO2 + H2O (R03508, EC 4.1.1.48). Catalysed by indole-3-glycerol phosphate synthase: trpC (R0137_16970).
5) Indoleglycerol phosphate <=> L-Tryptophan. L-Serine + Indoleglycerol phosphate <=> L-Tryptophan + D-Glyceraldehyde 3-phosphate + H2O (R02722, EC 4.2.1.20). Catalysed by tryptophan synthase alpha chain: trpA (R0137_10540).

## Further reactions
Chorismate <=> Prephenate (R01715, EC 5.4.99.5). Catalysed by chorismate mutase / prephenate dehydratase: pheA (R0137_07755).
Prephenate => Phenylpyruvate. Prephenate <=> Phenylpyruvate + H2O + CO2 (R01373, EC 4.2.1.51). Catalysed by chorismate mutase / prephenate dehydratase: pheA.
L-Arogenate => L-Phenylalanine. L-Arogenate <=> L-Phenylalanine + H2O + CO2 (R00691, EC 4.2.1.51). Catalysed by chorismate mutase / prephenate dehydratase: pheA.
Indoleglycerol phosphate <=> Indole. Indoleglycerol phosphate <=> Indole + D-Glyceraldehyde 3-phosphate (R02340, EC 4.2.1.20). Catalysed by tryptophan synthase alpha chain: trpA.
Indole => L-Tryptophan. L-Serine + Indole <=> L-Tryptophan + H2O (R00674, EC 4.2.1.20). Catalysed by tryptophan synthase alpha chain: trpA.

## Modules complete in this genome
Shikimate pathway, phosphoenolpyruvate + erythrose-4P => chorismate (M00022)
Tryptophan biosynthesis, chorismate => tryptophan (M00023)
